A KEGG organism pathway
Organism: Natronorubrum aibiense (Prokaryotes > Archaea > Methanobacteriota > Natronorubrum)
Genes are placed on KEGG's reference pathway by orthology. The organism may not use every step.

[Reactions]
  L-Tyrosine => L-Tyrosyl-tRNA(Tyr). ATP + L-Tyrosine + tRNA(Tyr) <=> AMP + Diphosphate + L-Tyrosyl-tRNA(Tyr) (R02918, EC 6.1.1.1). Catalysed by tyrosyl-tRNA synthetase: GCU68_01155.
  L-Alanine => L-Alanyl-tRNA. ATP + L-Alanine + tRNA(Ala) <=> AMP + Diphosphate + L-Alanyl-tRNA (R03038, EC 6.1.1.7). Catalysed by alanyl-tRNA synthetase: GCU68_01090, GCU68_06420.
  L-Arginine => L-Arginyl-tRNA(Arg). ATP + L-Arginine + tRNA(Arg) <=> AMP + Diphosphate + L-Arginyl-tRNA(Arg) (R03646, EC 6.1.1.19). Catalysed by arginyl-tRNA synthetase: GCU68_02940.
  L-Aspartate => L-Aspartyl-tRNA(Asn). ATP + L-Aspartate + tRNA(Asn) <=> AMP + Diphosphate + L-Aspartyl-tRNA(Asn) (R03647, EC 6.1.1.23). Catalysed by nondiscriminating aspartyl-tRNA synthetase: aspS (GCU68_01190).
  L-Asparaginyl-tRNA(Asn) => L-Aspartyl-tRNA(Asn). L-Asparaginyl-tRNA(Asn) + L-Glutamate + Orthophosphate + ADP <=> L-Aspartyl-tRNA(Asn) + L-Glutamine + ATP + H2O (R04212, EC 6.3.5.6). Catalysed by aspartyl-tRNA(Asn)/glutamyl-tRNA(Gln) amidotransferase subunit A: GCU68_04205, gatA (GCU68_15260); aspartyl-tRNA(Asn)/glutamyl-tRNA(Gln) amidotransferase subunit B: gatB (GCU68_12490); aspartyl-tRNA(Asn)/glutamyl-tRNA(Gln) amidotransferase subunit C: gatC (GCU68_15265).
  L-Cysteine => L-Cysteinyl-tRNA(Cys). ATP + L-Cysteine + tRNA(Cys) <=> AMP + Diphosphate + L-Cysteinyl-tRNA(Cys) (R03650, EC 6.1.1.16). Catalysed by cysteinyl-tRNA synthetase: GCU68_15045.
  Glutaminyl-tRNA => L-Glutamyl-tRNA(Gln). Glutaminyl-tRNA + L-Glutamate + Orthophosphate + ADP <=> L-Glutamyl-tRNA(Gln) + L-Glutamine + ATP + H2O (R03905, EC 6.3.5.7). Catalysed by aspartyl-tRNA(Asn)/glutamyl-tRNA(Gln) amidotransferase subunit A: GCU68_04205, gatA; aspartyl-tRNA(Asn)/glutamyl-tRNA(Gln) amidotransferase subunit B: gatB; aspartyl-tRNA(Asn)/glutamyl-tRNA(Gln) amidotransferase subunit C: gatC; glutamyl-tRNA(Gln) amidotransferase subunit E: gatE (GCU68_15000); glutamyl-tRNA(Gln) amidotransferase subunit D: gatD (GCU68_03170).
  Glycine => Glycyl-tRNA(Gly). ATP + Glycine + tRNA(Gly) <=> AMP + Diphosphate + Glycyl-tRNA(Gly) (R03654, EC 6.1.1.14). Catalysed by glycyl-tRNA synthetase: glyS (GCU68_05970).
  L-Histidine => L-Histidyl-tRNA(His). ATP + L-Histidine + tRNA(His) <=> AMP + Diphosphate + L-Histidyl-tRNA(His) (R03655, EC 6.1.1.21). Catalysed by histidyl-tRNA synthetase: GCU68_08045.
  L-Isoleucine => L-Isoleucyl-tRNA(Ile). ATP + L-Isoleucine + tRNA(Ile) <=> AMP + Diphosphate + L-Isoleucyl-tRNA(Ile) (R03656, EC 6.1.1.5). Catalysed by isoleucyl-tRNA synthetase: GCU68_06685.
  L-Leucine => L-Leucyl-tRNA. ATP + L-Leucine + tRNA(Leu) <=> AMP + Diphosphate + L-Leucyl-tRNA (R03657, EC 6.1.1.4). Catalysed by leucyl-tRNA synthetase: GCU68_11060, GCU68_05815.
  L-Lysine => L-Lysyl-tRNA. ATP + L-Lysine + tRNA(Lys) <=> AMP + Diphosphate + L-Lysyl-tRNA (R03658, EC 6.1.1.6). Catalysed by lysyl-tRNA synthetase, class I: GCU68_08095.
  L-Methionine => L-Methionyl-tRNA. ATP + L-Methionine + tRNA(Met) <=> AMP + Diphosphate + L-Methionyl-tRNA (R03659, EC 6.1.1.10). Catalysed by methionyl-tRNA synthetase: metG (GCU68_10170).
  L-Methionyl-tRNA + 10-Formyltetrahydrofolate <=> Tetrahydrofolate + N-Formylmethionyl-tRNA (R03940, EC 2.1.2.9). Catalysed by methionyl-tRNA formyltransferase: GCU68_09765.
  L-Phenylalanine => L-Phenylalanyl-tRNA(Phe). ATP + L-Phenylalanine + tRNA(Phe) <=> AMP + Diphosphate + L-Phenylalanyl-tRNA(Phe) (R03660, EC 6.1.1.20). Catalysed by phenylalanyl-tRNA synthetase alpha chain: GCU68_05645; phenylalanyl-tRNA synthetase beta chain: GCU68_05650.
  L-Proline => L-Prolyl-tRNA(Pro). ATP + L-Proline + tRNA(Pro) <=> AMP + Diphosphate + L-Prolyl-tRNA(Pro) (R03661, EC 6.1.1.15). Catalysed by prolyl-tRNA synthetase: GCU68_02810.
  L-Serine => L-Seryl-tRNA(Ser). ATP + L-Serine + tRNA(Ser) <=> AMP + Diphosphate + L-Seryl-tRNA(Ser) (R03662, EC 6.1.1.11). Catalysed by seryl-tRNA synthetase: serS (GCU68_04705).
  L-Threonine => L-Threonyl-tRNA(Thr). ATP + L-Threonine + tRNA(Thr) <=> AMP + Diphosphate + L-Threonyl-tRNA(Thr) (R03663, EC 6.1.1.3). Catalysed by threonyl-tRNA synthetase: thrS (GCU68_02010).
  L-Tryptophan => L-Tryptophanyl-tRNA(Trp). ATP + L-Tryptophan + tRNA(Trp) <=> AMP + Diphosphate + L-Tryptophanyl-tRNA(Trp) (R03664, EC 6.1.1.2). Catalysed by tryptophanyl-tRNA synthetase: GCU68_07495, GCU68_16770.
  L-Valine => L-Valyl-tRNA(Val). ATP + L-Valine + tRNA(Val) <=> AMP + Diphosphate + L-Valyl-tRNA(Val) (R03665, EC 6.1.1.9). Catalysed by valyl-tRNA synthetase: GCU68_08780.
  L-Aspartate => L-Aspartyl-tRNA(Asp). tRNA(Asp) + L-Aspartate + ATP <=> L-Aspartyl-tRNA(Asp) + Diphosphate + AMP (R05577, EC 6.1.1.23). Catalysed by nondiscriminating aspartyl-tRNA synthetase: aspS.
  L-Glutamate => L-Glutamyl-tRNA(Glu). tRNA(Glu) + L-Glutamate + ATP <=> L-Glutamyl-tRNA(Glu) + Diphosphate + AMP (R05578, EC 6.1.1.17). Catalysed by glutamyl-tRNA synthetase: GCU68_00190.
  L-Serine => L-Seryl-tRNA(Sec). ATP + L-Serine + tRNA(Sec) <=> AMP + Diphosphate + L-Seryl-tRNA(Sec) (R08218, EC 6.1.1.11). Catalysed by seryl-tRNA synthetase: serS.

[Other genes on the map]
  GCU68_02600: tRNA-Ala [K14218]
  GCU68_12860: tRNA-Ala [K14218]
  GCU68_03760: tRNA-Ala [K14218]
  GCU68_03940: tRNA-Ala [K14218]
  GCU68_04480: tRNA-Ala [K14218]
  GCU68_07620: tRNA-Ala [K14218]
  GCU68_14795: tRNA-Ala [K14218]
  GCU68_05100: tRNA-Arg [K14219]
  GCU68_10640: tRNA-Arg [K14219]
  GCU68_04540: tRNA-Arg [K14219]
  GCU68_12070: tRNA-Arg [K14219]
  GCU68_04515: tRNA-Asn [K14220]
  GCU68_04785: tRNA-Asp [K14221]
  GCU68_04790: tRNA-Asp [K14221]
  GCU68_07635: tRNA-Cys [K14222]
  GCU68_11225: tRNA-Gln [K14223]
  GCU68_16315: tRNA-Glu [K14224]
  GCU68_00295: tRNA-Glu [K14224]
  GCU68_03555: tRNA-Gly [K14225]
  GCU68_11930: tRNA-Gly [K14225]
  GCU68_16045: tRNA-Gly [K14225]
  GCU68_16050: tRNA-Gly [K14225]
  GCU68_03630: tRNA-His [K14226]
  GCU68_03500: tRNA-Ile [K14227]
  GCU68_03420: tRNA-Leu [K14228]
  GCU68_00460: tRNA-Leu [K14228]
  GCU68_01100: tRNA-Leu [K14228]
  GCU68_15545: tRNA-Leu [K14228]
  GCU68_00105: tRNA-Leu [K14228]
  GCU68_07640: tRNA-Lys [K14229]
  GCU68_13945: tRNA-Lys [K14229]
  GCU68_04490: tRNA-Ile [K14230]
  GCU68_10365: tRNA-Met [K14230]
  GCU68_15760: tRNA-Met [K14230]
  GCU68_18895: tRNA-Met [K14230]
  GCU68_03645: tRNA-Phe [K14231]
  GCU68_16235: tRNA-Pro [K14232]
  GCU68_09850: tRNA-Pro [K14232]
  GCU68_04950: tRNA-Pro [K14232]
  GCU68_13720: tRNA-Ser [K14233]
  GCU68_00080: tRNA-Ser [K14233]
  GCU68_02270: tRNA-Ser [K14233]
  GCU68_00360: tRNA-Ser [K14233]
  GCU68_01710: tRNA-Thr [K14234]
  GCU68_03580: tRNA-Thr [K14234]
  GCU68_14540: tRNA-Trp [K14235]
  GCU68_02065: tRNA-Tyr [K14236]
  GCU68_03675: tRNA-Val [K14237]
  GCU68_15825: tRNA-Val [K14237]
  GCU68_16435: tRNA-Val [K14237]

This pathway is Aminoacyl-tRNA biosynthesis - Natronorubrum aibiense.
KEGG pathway nas00970
Class: Genetic Information Processing > Translation
